Organism: Erinaceus europaeus. Proteins placed by automatic annotation (unreviewed entries).

Member: phosphoenolpyruvate carboxykinase (GTP) (EC 4.1.1.32). Genes: PCK1 (A0A1S2ZVF7), PCK2 (A0A1S3AKP6)
  oxaloacetate + GTP = phosphoenolpyruvate + GDP + CO2 [RHEA:10388]
  L-seryl-[protein] + GTP = O-phospho-L-seryl-[protein] + GDP + H(+) [RHEA:64020]
Member: fructose-bisphosphatase (EC 3.1.3.11). Genes: FBP2 (A0A1S3ASY7), FBP1 (A0A1S3ASY8)
  beta-D-fructose 1,6-bisphosphate + H2O = beta-D-fructose 6-phosphate + phosphate [RHEA:11064]
Member: glucose-6-phosphatase (EC 3.1.3.9). Genes: G6PC1 (A0A1S3ALA1)
  D-glucose 6-phosphate + H2O = D-glucose + phosphate [RHEA:16689]
Member: triose-phosphate isomerase (EC 5.3.1.1); methylglyoxal synthase (EC 4.2.3.3). Genes: TPI1 (A0A1S3AM12)
  D-glyceraldehyde 3-phosphate = dihydroxyacetone phosphate [RHEA:18585]
  dihydroxyacetone phosphate = methylglyoxal + phosphate [RHEA:17937]
Other members. Genes: G6PC3 (A0A1S3AAJ2)

Pathway: gluconeogenesis (carbohydrate biosynthesis) in Erinaceus europaeus.
